Organism: Stenotrophomonas panacihumi. Proteins placed by automatic annotation (unreviewed entries).

Sub-pathway: 5-phospho-alpha-D-ribose 1-diphosphate from D-ribose 5-phosphate (route I)
Step 1 of 1: ribose-phosphate diphosphokinase (EC 2.7.6.1). Genes: prs (ARC20_15305, A0A0R0A8N4)
  D-ribose 5-phosphate + ATP = 5-phospho-alpha-D-ribose 1-diphosphate + AMP + H(+) [RHEA:15609]

Pathway: 5-phospho-alpha-D-ribose 1-diphosphate biosynthesis (metabolic intermediate biosynthesis) in Stenotrophomonas panacihumi.
